beta-Lactam resistance - Shewanella halotolerans
KEGG pathway shao01501
Organism: Shewanella halotolerans (Prokaryotes > Bacteria > other Gammaproteobacteria > Shewanella)
Derived from the reference map by orthology, which does not show that the pathway is active here.
Only part of this genome's gene assignments is listed here.
Class: Human Diseases > Drug resistance: antimicrobial

Interactions and regulation (reference wiring, genes placed by orthology):
Key: -> activation, -| inhibition, => induced expression, =| repressed expression, --- binding, -+- dissociation, ..> indirect effect, -/- lost interaction, ... state change.
Colistin (INN)/Polymyxin B (INN) -> K0H81_16055 [parS] (indirect effect)
K0H81_07240 [ompF] -> beta-Lactam antibiotics
beta-Lactam antibiotics -| K0H81_01090 [mrcA]; mrdA; K0H81_18040 [ftsI]; the complex of K0H81_10490 [acrB] + K0H81_00150 [acrA] + tolC/K0H81_02140 [tolC]
K0H81_09890 [ampC] -| beta-Lactam antibiotics
blaOXA -| beta-Lactam antibiotics

Genes:
nagZ (K0H81_11715): beta-N-acetylhexosaminidase [K01207; EC 3.2.1.52]
K0H81_09890: beta-lactamase family protein [K01467; EC 3.5.2.6]
K0H81_00150: efflux RND transporter periplasmic adaptor subunit [K03585]
K0H81_18040: peptidoglycan glycosyltransferase FtsI [K03587; EC 3.4.16.4]
K0H81_01090: PBP1A family penicillin-binding protein [K05366; EC 2.4.99.28, 3.4.16.4]
mrdA (K0H81_04920): penicillin-binding protein 2 [K05515; EC 3.4.16.4]
K0H81_07240: outer membrane pore protein F [K09476]
K0H81_02140: outer membrane protein [K12340]
tolC (K0H81_02810): outer membrane channel protein TolC [K12340]
blaOXA (K0H81_16795): class D beta-lactamase [K17838; EC 3.5.2.6]
K0H81_16055: two-component sensor histidine kinase [K18072; EC 2.7.13.3]
K0H81_10490: efflux RND transporter permease subunit [K18138]
